A KEGG organism pathway
Organism: Thermatribacter velox (Prokaryotes > Bacteria > Atribacterota > Thermatribacter)
Derived from the reference map by orthology, which does not show that the pathway is active here.
Only part of this genome's gene assignments is listed here.

[Reactions]
* D-Fructose 6-phosphate => D-Fructose 1,6-bisphosphate. ATP + D-Fructose 6-phosphate <=> ADP + D-Fructose 1,6-bisphosphate (R00756, EC 2.7.1.11). Catalysed by ATP-dependent phosphofructokinase / diphosphate-dependent phosphofructokinase: QBE54_00165, pfp (QBE54_06395).
* D-Fructose 6-phosphate <=> D-Fructose 1,6-bisphosphate. Diphosphate + D-Fructose 6-phosphate <=> Orthophosphate + D-Fructose 1,6-bisphosphate (R00764, EC 2.7.1.90). Catalysed by ATP-dependent phosphofructokinase / diphosphate-dependent phosphofructokinase: QBE54_00165, pfp.
* D-Glyceraldehyde 3-phosphate <=> Glycerone phosphate (R01015, EC 5.3.1.1). Catalysed by triosephosphate isomerase (TIM): tpiA (QBE54_06580).
* D-Allose 6-phosphate <=> D-Allulose 6-phosphate (R09030, EC 5.3.1.6). Catalysed by ribose 5-phosphate isomerase B: rpiB (QBE54_04555), rpiB (QBE54_09265), rpiB (QBE54_10395), rpiB (QBE54_10675).

Name of this pathway: Fructose and mannose metabolism - Thermatribacter velox
KEGG pathway tvx00051
Class: Metabolism > Carbohydrate metabolism
